627089.4 (emmamglass/ProbioticsAndWomensHealth): Nitrogen metabolism
Organism: Mycobacterium simulans
5 reactions and 24 genes.
The model file names no subsystems; reactions are grouped by the subsystem or pathway that their identifiers have in BiGG, VMH, KEGG or MetaCyc, so a group may be only a fragment of its pathway.
Gene identifiers with a prefix, such as spav:Spa2297_33475, appear to be sequence matches in KEGG and can belong to other species.

- Ethylnitronate + FMNH2 + O2 + H+ <-> FMN + H2O + Acetaldehyde + Nitrite in the cytosol. ethylnitronate:oxygen 2-oxidoreductase (nitrite-forming) (EC 1.13.12.16), encoded by spav:Spa2297_33475 or mav:MAV_3496 or mkn:MKAN_26000 or mkn:MKAN_24965 or reh:H16_B0658 or mit:OCO_28220 or mkn:MKAN_00920 or tbh:Tbon_12450.
- Nitrite + 3 NADH + 4 H+ -> NH4OH + H2O + 3 NAD in the cytosol. ammonium-hydroxide:NADP+ oxidoreductase (EC 1.7.1.4), encoded by mkn:MKAN_16835 or phh:AFB00_05965 or mye:AB431_13835 or app:CAP2UW1_2778 or mkn:MKAN_16830 or mmi:MMAR_4726.
- N2 + 16 H2O + 16 ATP + 8 Reducedferredoxin <-> 16 ADP + 16 Phosphate + 2 NH3 + 6 H+ + 8 Oxidizedferredoxin + H2 in the cytosol. reduced ferredoxin:dinitrogen oxidoreductase (ATP-hydrolysing) (EC 1.18.6.1), encoded by mig:Metig_1419 or cpat:CLPA_c33550 or geo:Geob_2455.
- Cyanate + H+ + H2CO3 <-> CO2 + Carbamate in the cytosol. Cyanate Lyase (EC 4.2.1.104), encoded by mao:MAP4_4223 or mkn:MKAN_01600.
- Carbamate + ATP <-> ADP + Carbamoylphosphate in the cytosol. ATP:carbamate phosphotransferase (EC 2.7.2.2), encoded by mkn:MKAN_26610 or haxi:HAALTHF_04080n or fsy:FsymDg_3316 or mkn:MKAN_26615 or mte:CCDC5079_1283.